A KEGG organism pathway
Organism: Blastomonas fulva (Prokaryotes > Bacteria > Alphaproteobacteria > Blastomonas)
The steps and any description are KEGG's general ones. This genome's genes are matched to them by orthology.

Reaction sequence 1 (genes listed for only part of it):
(1) GTP => 2,5-Diamino-6-(5-phospho-D-ribosylamino)pyrimidin-4(3H)-one. GTP + 4 H2O <=> Formate + 2,5-Diamino-6-(5-phospho-D-ribosylamino)pyrimidin-4(3H)-one + 2 Orthophosphate (R00425, EC 3.5.4.25). Catalysed by GTP cyclohydrolase II: B5J99_06755; 3,4-dihydroxy 2-butanone 4-phosphate synthase / GTP cyclohydrolase II: B5J99_06960.
(2) 2,5-Diamino-6-(5-phospho-D-ribosylamino)pyrimidin-4(3H)-one => 5-Amino-6-(5'-phosphoribosylamino)uracil. 2,5-Diamino-6-(5-phospho-D-ribosylamino)pyrimidin-4(3H)-one + H2O <=> 5-Amino-6-(5'-phosphoribosylamino)uracil + Ammonia (R03459, EC 3.5.4.26). Catalysed by diaminohydroxyphosphoribosylaminopyrimidine deaminase / 5-amino-6-(5-phosphoribosylamino)uracil reductase: B5J99_06970.
(3) 5-Amino-6-(5'-phosphoribosylamino)uracil => 5-Amino-6-(5'-phospho-D-ribitylamino)uracil. 5-Amino-6-(5'-phospho-D-ribitylamino)uracil + NADP+ <=> 5-Amino-6-(5'-phosphoribosylamino)uracil + NADPH + H+ (R03458, EC 1.1.1.193). Catalysed by diaminohydroxyphosphoribosylaminopyrimidine deaminase / 5-amino-6-(5-phosphoribosylamino)uracil reductase: B5J99_06970.
(4) 5-Amino-6-(5'-phospho-D-ribitylamino)uracil => 5-Amino-6-(1-D-ribitylamino)uracil. Reaction R07280. No gene is listed for this step.
(5) New starting compound: D-Ribulose 5-phosphate => L-3,4-Dihydroxybutan-2-one 4-phosphate. D-Ribulose 5-phosphate <=> L-3,4-Dihydroxybutan-2-one 4-phosphate + Formate (R07281, EC 4.1.99.12). Catalysed by 3,4-dihydroxy 2-butanone 4-phosphate synthase / GTP cyclohydrolase II: B5J99_06960.
(6) 5-Amino-6-(1-D-ribitylamino)uracil + L-3,4-Dihydroxybutan-2-one 4-phosphate => 6,7-Dimethyl-8-(D-ribityl)lumazine. 5-Amino-6-(1-D-ribitylamino)uracil + L-3,4-Dihydroxybutan-2-one 4-phosphate <=> 6,7-Dimethyl-8-(D-ribityl)lumazine + 2 H2O + Orthophosphate (R04457, EC 2.5.1.78). Catalysed by 6,7-dimethyl-8-ribityllumazine synthase: B5J99_07035.
(7) 6,7-Dimethyl-8-(D-ribityl)lumazine => Riboflavin. 2 6,7-Dimethyl-8-(D-ribityl)lumazine <=> Riboflavin + 5-Amino-6-(1-D-ribitylamino)uracil (R00066, EC 2.5.1.9). Catalysed by riboflavin synthase: B5J99_06965.
(8) Riboflavin => FMN. ATP + Riboflavin <=> ADP + FMN (R00549, EC 2.7.1.26). Catalysed by riboflavin kinase / FMN adenylyltransferase: B5J99_16340.
(9) FMN => FAD. ATP + FMN <=> Diphosphate + FAD (R00161, EC 2.7.7.2). Catalysed by riboflavin kinase / FMN adenylyltransferase: B5J99_16340.

Further reactions:
* Reduced FMN => Dimethylbenzimidazole. Reduced FMN + Oxygen <=> Dimethylbenzimidazole + D-Erythrose 4-phosphate + H2O (R09083, EC 1.13.11.79). Catalysed by 5,6-dimethylbenzimidazole synthase: B5J99_03765.
* Dimethylallyl diphosphate => Dimethylallyl phosphate. Dimethylallyl diphosphate + H2O <=> Dimethylallyl phosphate + Orthophosphate (R12896, EC 3.6.1.-). Catalysed by ADP-ribose diphosphatase: B5J99_00315.

The pathway described above: Riboflavin metabolism - Blastomonas fulva
KEGG pathway bfw00740
Class: Metabolism > Metabolism of cofactors and vitamins
